Propanoate metabolism in Selenomonas sp F0473
Subsystem of AGORA2 Selenomonas sp F0473, a genome-scale metabolic model of Selenomonas sp F0473, version 2.01. It holds 5 reactions and 3 genes.

1. Methylmalonyl-CoA mutase (MMM2r), EC 5.4.99.2
   Succinyl-CoA <=> (R)-methylmalonyl-CoA(5-)  (cytosol)
   Genes: HMPREF9161_RS04600

2. methylmalonyl-CoA epimerase (MME), EC 5.1.99.1
   (R)-methylmalonyl-CoA(5-) <=> (S)-methylmalonyl-CoA(5-)  (cytosol)
   Genes: HMPREF9161_RS04585

3. 2-Oxobutanoate formate lyase (OBTFL), EC 2.3.1.54
   2-Oxobutanoate + Coenzyme A => Formate + Propanoyl-CoA  (cytosol)
   Genes: HMPREF9161_RS04820

4. Phosphate acetyltransferase (PTA2), EC 2.3.1.8
   hydrogenphosphate + Propanoyl-CoA => Coenzyme A + Propanoyl phosphate  (cytosol)

5. Propionate kinase (PPAKr), EC 2.7.2.1
   ADP + Propanoyl phosphate <=> ATP + Propionate  (cytosol)